Organism: Pan troglodytes

Receptors in cell-cell communication lists:
ACKR2: listed by ConnectomeDB2025; inferred from the human pair; PMID 9405404
CCR1: listed by ConnectomeDB2025; inferred from the human pair; PMID 12381680
CCR3: listed by ConnectomeDB2025; inferred from the human pair; PMID 7622448
CCR5 (C-C chemokine receptor type 5): listed by ConnectomeDB2025; inferred from the human pair; PMID 12427015, 16298345, 8663314
CCR8: listed by ConnectomeDB2025; inferred from the human pair; PMID 9521068

Ligand: CCL4